MapMan bin: Nutrient uptake > sulfur assimilation > sulfate assimilation > (phospho)adenosine phosphosulfate reductase (APR)
Species: Musa acuminata
Database: MapMan bin assignment (PLAZA 5.0)
Identifier: 25.2.1.3
Parent bin: Nutrient uptake > sulfur assimilation > sulfate assimilation

Genes assigned to this bin (1):
- Ma02_g15730
